# External stimuli response > symbiont > arbuscule branching > transcription factor (RAD1)

Organism: Marchantia polymorpha
Source: MapMan bin assignment (MapMan store resource 538)

Genes assigned to this bin (2):
- mapoly0014s0183
- mapoly0064s0023

Identifier: 26.10.2.3
Parent bin: External stimuli response > symbiont > arbuscule branching
